iNP636 (nhungpham1707/Cutaneo_GEM): genome-scale metabolic model of Cutaneotrichosporon curvatum
File iNP636.xml in the GitHub repository nhungpham1707/Cutaneo_GEM.

The model has 1553 reactions, 1373 metabolites and 636 genes. Metabolites by compartment: [cytoplasm] 584, [mitochondrion] 237, [extracellular] 171, [endoplasmic reticulum] 111, [peroxisome] 75, [nucleus] 48, [Golgi] 46, [lipid particle] 41, [vacuole] 30, [cell envelope] 29, [vacuolar membrane] 1.
The model file names no subsystems; reactions are grouped by the subsystem or pathway that their identifiers have in BiGG, VMH, KEGG or MetaCyc, so a group may be only a fragment of its pathway.

Subsystems (reactions, genes):
- Reactions with no subsystem: 812, 434
- Transport: 477, 175
- Exchange and demand reactions: 189, 0
- Glycolysis/gluconeogenesis: 21, 28
- Phospholipid synthesis: 14, 6
- Pentose phosphate pathway: 13, 13
- TCA cycle: 10, 15
- Fatty acid synthesis in cytosol: 6, 5
- TAG synthesis: 4, 4
- Fatty acid desaturation in ER: 3, 1
- Biomass and maintenance functions: 1, 1
- Fatty acid biosynthesis: 1, 0
- Citrate cycle: 1, 1
- Demand: 1, 0

Biomass reaction Biomass_nitrogen_abundant: 59.276 ATP + 0.463 lipid + 1e-06 riboflavin + 1e-06 sulphate + 59.276 H2O + 0.00918 DNA + 0.0788 RNA + 3.016 protein_c + 0.232 carbohydrate_c => 59.276 ADP + biomass + 59.276 phosphate + 59.276 H+

Biomass reaction Biomass_nitrogen_deletion: 59.276 ATP + 1.263 lipid + 1e-06 riboflavin + 1e-06 sulphate + 59.276 H2O + 0.00918 DNA + 0.0788 RNA + 1.587 protein_c + 0.075 carbohydrate_c <=> 59.276 ADP + biomass + 59.276 phosphate + 59.276 H+